Organism: Arabidopsis thaliana. PlantSEED functional roles with their genes and reactions.

Alternative oxidase, ubiquinol oxidase (EC 1.10.3.11) [mitochondria]
  genes: AOX1B (AT3G22360), AOX1D (AT1G32350), AOX1C (AT3G27620), AOX1A (AT3G22370), AOX2 (AT5G64210)
  O2 [inside] + 4 H+ [inside] + 2 Ubiquinol-8 [inside] => 2 H2O [inside] + 4 H+ [outside] + 2 Ubiquinone-8 [inside]

PlantSEED subsystem: Quinol oxidases (mitochondrial).
Class: Energy